dipicolinate biosynthesis in Chrysoparadoxa australica
Subsystem of phaeogem Chrysoparadoxa australica, a genome-scale metabolic model of Chrysoparadoxa australica. It holds 3 reactions and 13 genes.

1. L-Aspartate-4-semialdehyde:NADP+ oxidoreductase (phosphorylating)
   L-aspartate 4-semialdehyde + phosphate + NADP+ <-> L-aspartyl-4-phosphate + NADPH + H+  (cytosol)
   Genes: (C_australica_Contig_10370_1_1) or (C_australica_Contig_2970_1_1) or (C_australica_Contig_31_13_5)

2. ATP:L-aspartate 4-phosphotransferase
   L-aspartate + ATP -> L-aspartyl-4-phosphate + ADP  (cytosol)
   Genes: (C_australica_Contig_1418_1_1) or (C_australica_Contig_1270_2_2) or (C_australica_Contig_21596_1_1) or (C_australica_Contig_1794_1_2) or (C_australica_Contig_8178_1_1)

3. L-Aspartate-4-semialdehyde hydro-lyase (adding pyruvate and
   pyruvate + L-aspartate 4-semialdehyde -> H+ + (2S,4S)-4-hydroxy-2,3,4,5-tetrahydrodipicolinate + H2O  (cytosol)
   Genes: (C_australica_Contig_5054_1_1) or (C_australica_Contig_165_14_1) or (C_australica_Contig_1077_3_1) or (C_australica_Contig_2773_2_1) or (C_australica_Contig_3869_2_1) or (C_australica_Contig_3869_2_1 and C_australica_Contig_165_14_1)